# Ribosome - Natrinema zhouii
KEGG pathway nay03010
Organism: Natrinema zhouii (Prokaryotes > Archaea > Methanobacteriota > Natrinema)
Projected from a reference pathway through KEGG orthologs, so not all of it need apply to this organism.
Class: Genetic Information Processing > Translation

Genes
* rpsB (HYG81_01040): 30S ribosomal protein S2 [K02967]
* HYG81_05645: 30S ribosomal protein S3 [K02982]
* HYG81_01090: 30S ribosomal protein S4 [K02986]
* HYG81_05715: 30S ribosomal protein S5 [K02988]
* HYG81_11740: 30S ribosomal protein S7 [K02992]
* HYG81_05690: 30S ribosomal protein S8 [K02994]
* HYG81_01060: 30S ribosomal protein S9 [K02996]
* rpsJ (HYG81_07370): 30S ribosomal protein S10 [K02946]
* HYG81_01085: 30S ribosomal protein S11 [K02948]
* HYG81_11735: 30S ribosomal protein S12 [K02950]
* HYG81_01095: 30S ribosomal protein S13 [K02952]
* HYG81_05685: 30S ribosomal protein S14 [K02954]
* HYG81_16105: 30S ribosomal protein S15 [K02956]
* HYG81_05660: 30S ribosomal protein S17 [K02961]
* HYG81_05635: 30S ribosomal protein S19 [K02965]
* HYG81_16120: 30S ribosomal protein S3ae [K02984]
* HYG81_05675: 30S ribosomal protein S4e [K02987]
* HYG81_08060: 30S ribosomal protein S6e [K02991]
* HYG81_04450: 30S ribosomal protein S8e [K02995]
* HYG81_00285: 30S ribosomal protein S17e [K02962]
* HYG81_08460: 30S ribosomal protein S19e [K02966]
* HYG81_07330: 30S ribosomal protein S24e [K02974]
* HYG81_17500: 30S ribosomal protein S27e [K02978]
* HYG81_07325: 30S ribosomal protein S27ae [K02977]
* HYG81_00955: 30S ribosomal protein S28e [K02979]
* HYG81_18040: 50S ribosomal protein L1 [K02863]
* HYG81_05630: 50S ribosomal protein L2 [K02886]
* HYG81_05615: 50S ribosomal protein L3 [K02906]
* HYG81_05680: 50S ribosomal protein L5 [K02931]
* HYG81_05695: 50S ribosomal protein L6 [K02933]
* HYG81_18045: 50S ribosomal protein L10 [K02864]
* HYG81_18030: 50S ribosomal protein L11 [K02867]
* rpl12p (HYG81_18050): 50S ribosomal protein P1 [K02869]
* HYG81_01065: 50S ribosomal protein L13 [K02871]
* HYG81_05665: 50S ribosomal protein L14 [K02874]
* HYG81_05725: 50S ribosomal protein L15 [K02876]
* HYG81_05710: 50S ribosomal protein L18 [K02881]
* HYG81_05640: 50S ribosomal protein L22 [K02890]
* HYG81_05625: 50S ribosomal protein L23 [K02892]
* rplX (HYG81_05670): 50S ribosomal protein L24 [K02895]
* rpmC (HYG81_05650): 50S ribosomal protein L29 [K02904]
* HYG81_05720: 50S ribosomal protein L30 [K02907]
* rpl4p (HYG81_05620): 50S ribosomal protein L4 [K02930]
* rpl7ae (HYG81_00960): 50S ribosomal protein L7Ae [K02936]
* HYG81_11640: 50S ribosomal protein L16 [K02866]
* HYG81_06900: 50S ribosomal protein L15e [K02877]
* HYG81_01070: 50S ribosomal protein L18e [K02883]
* HYG81_05705: 50S ribosomal protein L19e [K02885]
* HYG81_03125: 50S ribosomal protein L21e [K02889]
* HYG81_00950: 50S ribosomal protein L24e [K02896]
* HYG81_11205: 50S ribosomal protein L31e [K02910]
* HYG81_05700: 50S ribosomal protein L32e [K02912]
* HYG81_05960: 50S ribosomal protein L37e [K02922]
* HYG81_16280: 50S ribosomal protein L37ae [K02921]
* HYG81_11200: 50S ribosomal protein L39e [K02924]
* HYG81_04950: 50S ribosomal protein L40e [K02927]
* HYG81_17495: 50S ribosomal protein L44e [K02929]
* HYG81_11225: 50S ribosomal protein L18a [K02944]
* HYG81_13515: 23S ribosomal RNA [K01980]
* rrf (HYG81_00210): 5S ribosomal RNA [K01985]
